Organism: Mucor plumbeus. Proteins placed by automatic annotation (unreviewed entries).

Sub-pathway: protoheme from protoporphyrin-IX
Step 1 of 1: protoporphyrin ferrochelatase (EC 4.98.1.1). Genes: INT46_007907 (A0A8H7UR01)
  heme b + 2 H(+) = protoporphyrin IX + Fe(2+) [RHEA:22584]

Pathway: protoheme biosynthesis (porphyrin-containing compound metabolism) in Mucor plumbeus.
